Organism: Paludibacter jiangxiensis. Proteins placed by automatic annotation (unreviewed entries).

Sub-pathway: phenylpyruvate from prephenate
Step 1 of 1: prephenate dehydratase (EC 4.2.1.51). Genes: PJIAN_4864 (A0A161L9R9)
  prephenate + H(+) = 3-phenylpyruvate + CO2 + H2O [RHEA:21648]

Pathway: L-phenylalanine biosynthesis (amino-acid biosynthesis) in Paludibacter jiangxiensis.
